Organism: Pseudooceanicola lipolyticus. Proteins placed by automatic annotation (unreviewed entries).

Sub-pathway: GMP from guanine
Step 1 of 1: hypoxanthine phosphoribosyltransferase (EC 2.4.2.8); xanthine phosphoribosyltransferase (EC 2.4.2.22). Genes: gpt (CVM52_11555, A0A2M8J153)
  GMP + diphosphate = guanine + 5-phospho-alpha-D-ribose 1-diphosphate [RHEA:25424]
  IMP + diphosphate = hypoxanthine + 5-phospho-alpha-D-ribose 1-diphosphate [RHEA:17973]
  XMP + diphosphate = xanthine + 5-phospho-alpha-D-ribose 1-diphosphate [RHEA:10800]

Pathway: GMP biosynthesis via salvage pathway (purine metabolism) in Pseudooceanicola lipolyticus.
